A KEGG organism pathway
Organism: Aquipseudomonas campi (Prokaryotes > Bacteria > other Gammaproteobacteria > Aquipseudomonas)
The steps and any description are KEGG's general ones. This genome's genes are matched to them by orthology.

## Genes
  HNE05_19080: RNA pyrophosphohydrolase [K08311; EC 3.6.1.-]
  rne (HNE05_05765): ribonuclease E [K08300; EC 3.1.26.12]
  rhlB (HNE05_13345): ATP-dependent RNA helicase RhlB [K03732; EC 5.6.2.7]
  eno (HNE05_03335): phosphopyruvate hydratase [K01689; EC 4.2.1.11]
  pnp (HNE05_14210): polyribonucleotide nucleotidyltransferase [K00962; EC 2.7.7.8]
  HNE05_16740: DEAD/DEAH box helicase [K11927; EC 5.6.2.7]
  HNE05_01040: DEAD/DEAH box helicase [K11927; EC 5.6.2.7]
  rnr (HNE05_15150): ribonuclease R [K12573; EC 3.1.13.1]
  HNE05_09460: DEAD/DEAH box helicase [K05592; EC 5.6.2.7]
  HNE05_13035: RecQ family ATP-dependent DNA helicase [K03654; EC 5.6.2.4]
  recQ (HNE05_11235): DNA helicase RecQ [K03654; EC 5.6.2.4]
  rho (HNE05_16555): transcription termination factor Rho [K03628]
  dnaK (HNE05_14315): molecular chaperone DnaK [K04043]
  groL (HNE05_13770): chaperonin GroEL [K04077; EC 5.6.1.7]
  hfq (HNE05_15200): RNA chaperone Hfq [K03666]
  ppk1 (HNE05_16570): polyphosphate kinase 1 [K00937; EC 2.7.4.1]
  ppk2 (HNE05_13030): polyphosphate kinase 2 [K22468; EC 2.7.4.34]
  HNE05_14135: polynucleotide adenylyltransferase PcnB [K00970; EC 2.7.7.19]

The pathway described above: RNA degradation - Aquipseudomonas campi
KEGG pathway pcam03018
Class: Genetic Information Processing > Folding, sorting and degradation
